# One carbon pool by folate - Microbacterium fluminis CJ88
KEGG pathway mflm00670
Organism: Microbacterium fluminis CJ88
Genes are placed on KEGG's reference pathway by orthology. The organism may not use every step.
Only part of this genome's gene assignments is listed here.
Class: Metabolism > Metabolism of cofactors and vitamins

## Reactions
- 10-Formyltetrahydrofolate => Tetrahydrofolate. 10-Formyltetrahydrofolate + H2O <=> Formate + Tetrahydrofolate (R00944, EC 3.5.1.10). Catalysed by formyltetrahydrofolate deformylase: purU (ACSJDX_08095).

## Other genes on the map
- lpdA (ACSJDX_13810): dihydrolipoyl dehydrogenase [K00382; EC 1.8.1.4]
